Organism: Prauserella muralis. Proteins placed by automatic annotation (unreviewed entries).

Sub-pathway: AMP from ADP
Step 1 of 1: adenylate kinase (EC 2.7.4.3). Genes: adk (BAY60_07880, A0A2V4BA90)
  AMP + ATP = 2 ADP [RHEA:12973]

Sub-pathway: AMP from adenine
Step 1 of 1: adenine phosphoribosyltransferase (EC 2.4.2.7). Genes: apt (BAY60_31065, A0A2V4AI38)
  AMP + diphosphate = 5-phospho-alpha-D-ribose 1-diphosphate + adenine [RHEA:16609]

Pathway: AMP biosynthesis via salvage pathway (purine metabolism) in Prauserella muralis.
